A KEGG organism pathway
Organism: Helicobacter acinonychis (Prokaryotes > Bacteria > Campylobacterota > Helicobacter)
Genes are placed on KEGG's reference pathway by orthology. The organism may not use every step.

Genes:
- mfd (Hac_0299): transcription-repair coupling factor [K03723; EC 5.6.2.4]
- uvrA (Hac_0927): excinuclease ABC subunit A [K03701]
- uvrB (Hac_0427): excinuclease ABC subunit B [K03702]
- uvrC (Hac_0725): excinuclease ABC subunit C [K03703]
- rep (Hac_1298): ATP-dependent DNA helicase [K03657; EC 5.6.2.4]
- uvrD (Hac_1738): ATP-dependent DNA helicase [K03657; EC 5.6.2.4]
- lig (Hac_0831): DNA ligase [K01972; EC 6.5.1.2]

The pathway described above: Nucleotide excision repair - Helicobacter acinonychis
KEGG pathway hac03420
Class: Genetic Information Processing > Replication and repair
